L-proline biosynthesis in Allosphingosinicella deserti

Class: Amino-acid biosynthesis. Proteins placed by automatic annotation (unreviewed entries).

Sub-pathway: L-glutamate 5-semialdehyde from L-glutamate
Step 1 of 2: glutamate 5-kinase (EC 2.7.2.11). Genes: proB (C7I55_25510, A0A2P7QFJ9)
  L-glutamate + ATP = L-glutamyl 5-phosphate + ADP [RHEA:14877]
Step 2 of 2: glutamate-5-semialdehyde dehydrogenase (EC 1.2.1.41). Genes: proA (C7I55_25505, A0A2P7QFK2)
  L-glutamate 5-semialdehyde + phosphate + NADP(+) = L-glutamyl 5-phosphate + NADPH + H(+) [RHEA:19541]

Sub-pathway: L-proline from L-glutamate 5-semialdehyde
Step 1 of 1: pyrroline-5-carboxylate reductase (EC 1.5.1.2). Genes: proC (C7I55_07795, A0A2P7QVY2)
  L-proline + NADP(+) = (S)-1-pyrroline-5-carboxylate + NADPH + 2 H(+) [RHEA:14109]
  L-proline + NAD(+) = (S)-1-pyrroline-5-carboxylate + NADH + 2 H(+) [RHEA:14105]
